Agmatine biosynthesis in Stenotrophomonas tumulicola

Class: Amine and polyamine biosynthesis. Proteins placed by automatic annotation (unreviewed entries).

Sub-pathway: agmatine from L-arginine
Step 1 of 1: arginine decarboxylase (EC 4.1.1.19). Genes: speA (H4O11_10655, A0A7W3IHV1)
  L-arginine + H(+) = agmatine + CO2 [RHEA:17641]
